EMBL GEMs Mycobacterium aurum NCTC 10437: genome-scale metabolic model of Mycobacterium aurum NCTC 10437
Built automatically with CarveMe from the RefSeq genome (Machado et al. 2018, PMID 30192979).

The model has 1599 reactions, 1120 metabolites and 1051 genes. Metabolites by compartment: cytosol 832, extracellular space 149, periplasm 139.
The model file names no subsystems; reactions are grouped by the subsystem or pathway that their identifiers have in BiGG, VMH, KEGG or MetaCyc, so a group may be only a fragment of its pathway.

Subsystems (reactions, genes):
- Exchange and demand reactions: 150, 0
- Cofactor and Prosthetic Group Biosynthesis: 122, 116
- Transport, Inner Membrane: 120, 79
- Transport: 103, 96
- Cell Envelope Biosynthesis: 103, 54
- Alternate Carbon Metabolism: 92, 107
- Nucleotide Salvage Pathway: 88, 70
- Glycerophospholipid metabolism: 85, 23
- Membrane Lipid Metabolism: 49, 36
- Transport, Outer Membrane Porin: 40, 1
- Inorganic Ion Transport and Metabolism: 36, 23
- Transport, extracellular: 32, 24
- Arginine and proline metabolism: 31, 44
- Glycolysis / Gluconeogenesis: 23, 39
- Purine and Pyrimidine Biosynthesis: 22, 26
- Oxidative Phosphorylation: 21, 34
- Methionine Metabolism: 20, 13
- Reactions with no subsystem: 20, 16
- Membrane Metabolism: 19, 9
- Tyrosine, Tryptophan, and Phenylalanine Metabolism: 19, 22
- Valine, leucine, and isoleucine metabolism: 17, 18
- Citric Acid Cycle: 14, 20
- Folate Metabolism: 14, 15
- Threonine and Lysine Metabolism: 13, 18
- Pyruvate metabolism: 12, 20
- Fatty Acid Metabolism: 12, 8
- Pentose phosphate pathway: 12, 17
- Histidine metabolism: 11, 13
- Nitrogen metabolism: 11, 14
- Aromatic Compound degradation: 11, 10
- Carbohydrates and related molecules: 10, 7
- Cysteine Metabolism: 9, 15
- Redox Metabolism: 8, 12
- Glycine and Serine Metabolism: 8, 11
- Phosphate and sulfur: 8, 2
- Anaplerotic Reactions: 8, 7
- Transport, Outer Membrane: 7, 1
- Vitamins and Cofactor Biosynthesis: 7, 5
- Alanine and Aspartate Metabolism: 7, 10
- Aromatic Compounds Degradation, B Ketoadipate pathway: 6, 4
- Lysine metabolism: 6, 7
- Amino acids and related molecules: 6, 4
- Fatty acid activation: 6, 10
- Lipids: 5, 4
- Sulfur metabolism: 5, 4
- Methylglyoxal Metabolism: 5, 8
- 4 hydroxyphenylacetate catabolism: 5, 2
- Valine, leucine and isoleucine degradation: 5, 4
- Glutamate metabolism: 5, 11
- Galactose metabolism: 4, 1
- Butanoate metabolism: 4, 4
- Murein Recycling: 4, 4
- TCA cycle: 4, 3
- Amino Acid Metabolism: 4, 7
- Polyprenyl Metabolism: 4, 1
- Central Metabolism: 4, 10
- Glyoxylate Metabolism: 4, 3
- Fatty Acid Degradation: 3, 8
- Propanoate metabolism: 3, 11
- Nucleotide Metabolism: 3, 3
- Glycerolipid metabolism: 3, 6
- Other Amino Acid Metabolism: 3, 5
- Starch and sucrose metabolism: 3, 4
- Pyrimidine metabolism: 3, 2
- Membrane bioenergetics: 3, 4
- Putative Transporters: 3, 1
- Glyoxylate and dicarboxylate metabolism: 3, 5
- Glycine, serine, alanine, and threonine metabolism: 3, 3
- Murein Biosynthesis: 3, 4
- Pentose and glucuronate interconversions: 3, 2
- Aromatic Acid Breakdown: 2, 1
- Purine synthesis: 2, 1
- Glycine, serine and threonine metabolism: 2, 4
- Alternate Carbon and Nitrogen source, Amines and Polyamines Metabolism: 2, 4
- Transport, ABC system: 2, 8
- Purine metabolism: 2, 1
- Riboflavin metabolism: 2, 3
- Photosynthesis: 2, 1
- Respiratory chain: 2, 3
- Glucan Metabolism: 2, 1
- Tyrosine metabolism: 2, 2
- Channel-type facilitator: 2, 4
- Fructose and mannose metabolism: 2, 3
- Sugar Metabolism: 2, 2
- Energy Metabolism: 2, 2
- NAD Metabolism: 2, 1
- Biomass and maintenance functions: 2, 3
- Gluconeogenesis: 2, 2
- Respiration: 2, 2
- Cofactor Metabolism: 2, 2
- Xylan Metabolism: 2, 1
- Benzoate degradation: 1, 2
- Urea cycle and metabolism of amino groups: 1, 1
- Aminosugars metabolism: 1, 1
- Transport of unknown mechanism: 1, 0
- Thiamine metabolism: 1, 1
- IMP Biosynthesis: 1, 3
- Ubiquinone Biosynthesis: 1, 1
- Starch metabolism: 1, 1
- Cellulose Metabolism: 1, 0
- Folate biosynthesis: 1, 0
- UTP/CTP de novo Synthesis: 1, 1
- Methane metabolism: 1, 2
- Wood Ljungadhl Pathway: 1, 3
- One carbon pool by folate: 1, 3
- Glycogen Metabolism: 1, 1
- Glutathione metabolism: 1, 1
- Terpenoid backbone biosynthesis: 1, 1
- Laminarine Metabolism: 1, 1
- Inositol phosphate metabolism: 1, 2
- 1 2 Propanediol Catabolism: 1, 1
- Inositol Metabolism: 1, 2
- Nicotinate and nicotinamide metabolism: 1, 1
- Other: 1, 0
- Photorespiration/Glyoxylate Degredation: 1, 1
- CoA Biosynthesis: 1, 1
- Vitamin B6 metabolism: 1, 1
- Pyridoxine Metabolism: 1, 1
- Nucleotides: 1, 2
- PEP-dependent transporter: 1, 0
- Secondary transporters: 1, 0
- Oxidoreduction of electron transfer metabolites: 1, 1
- SUC transport: 1, 0
- Lipopolysaccharide biosynthesis: 1, 1
- Cofactor and Prosthetic Group Metabolism: 1, 5
- Tryptophan metabolism: 1, 2
- UREA CYCLE: 1, 3
- Nucleotides and nucleic acids: 1, 1
- Aromatic Compounds Degradation, Toluene Pathway: 1, 2

Biomass reaction Biomass reaction: 0.000215957 10-Formyltetrahydrofolate + 0.497466 L-Alanine + 0.000215957 S-Adenosyl-L-methionine + 0.286451 L-Arginine + 0.233442 L-Asparagine + 0.233442 L-Aspartate + 52.4155 ATP + 0.00504062 Calcium + 0.00504062 Chloride + 0.000557809 Coenzyme A + 9.68419e-05 Co2+ + 0.129292 CTP + 0.000686609 Cu2+ + 0.0886878 L-Cysteine + 0.0253397 DATP + 0.0261638 DCTP + 0.0261638 DGTP + 0.0253397 DTTP + 0.000215957 Flavin adenine dinucleotide oxidized + 0.00650293 Fe2+ + 0.00756142 Fe3+ + 0.254849 L-Glutamine + 0.254849 L-Glutamate + 0.59329 Glycine + 0.208303 GTP + 47.0666 H2O + 0.0917461 L-Histidine + 0.281354 L-Isoleucine + 0.189029 Potassium + 0.436303 L-Leucine + 0.332324 L-Lysine + 0.148832 L-Methionine + 0.00840103 Magnesium + 0.000215957 5,10-Methylenetetrahydrofolate + 0.000669178 Mn2+ + 9.68419e-05 Menaquinol 8 + 0.00177318 Nicotinamide adenine dinucleotide + 0.000432883 Nicotinamide adenine dinucleotide phosphate + 0.179414 L-Phenylalanine + 0.214074 L-Proline + 0.000215957 Pyridoxal 5'-phosphate + 0.000215957 Riboflavin + 0.208977 L-Serine + 0.004201 Sulfate + 0.000215957 5,6,7,8-Tetrahydrofolate + 0.000215957 Thiamine diphosphate + 0.245675 L-Threonine + 0.0550478 L-Tryptophan + 0.133541 L-Tyrosine + 0.0968419 Undecaprenyl-diphospho-N-acetylmuramoyl-(N-acetylglucosamine)-L-ala-D-glu-meso-2,6-diaminopimeloyl-D-ala-D-ala + 0.139553 UTP + 0.409798 L-Valine + 0.000330231 Zinc => 52.2462 ADP + 52.2462 H+ + 52.242 Phosphate + 0.749462 Diphosphate